Pantothenate/CoA biosynthesis in Trichocoleus desertorum NBK24

Genome GCF_030409055.1 (Cyanobacteriota); 7 of 13 orthologous groups present.

- PanB, Ketopantoate hydroxymethyltransferase (COG0413; EC 2.1.2.11): PH595_RS09075 (WP_290227757.1, 263 aa)
- PanE, Ketopantoate reductase (COG1893; EC 1.1.1.169): PH595_RS14715 (WP_290221663.1, 325 aa)
- PanD, Aspartate 1-decarboxylase (COG0853; EC 4.1.1.11): PH595_RS23965 (WP_290224902.1, 135 aa)
- PanC, Pantothenate synthetase (pantoate--beta-alanine ligase, AMP-forming) (COG0414; EC 6.3.2.1): PH595_RS03585 (WP_315871013.1, 535 aa)
- CoaBC, Phosphopantothenoylcysteine synthetase (COG0452; EC 4.1.1.36;EC 6.3.2.5): PH595_RS06190 (WP_290227130.1, 406 aa)
- CoaD, Phosphopantetheine adenylyltransferase (COG0669; EC 2.7.7.3): PH595_RS09770 (WP_290228468.1, 180 aa)
- CoaE, Dephospho-CoA kinase (COG0237; EC 2.7.1.24): PH595_RS18805 (WP_290223070.1, 256 aa)
Not found in this genome: GadA (COG0076), aPPS (COG1701), CoaA (COG1072), PanK (COG5146), PoK (COG1829), CAB4 (COG1019)
